One subsystem of EMBL GEMs Clostridium chromiireducens DSM 23318, a genome-scale metabolic model of Clostridium chromiireducens DSM 23318: 3 reactions and 3 genes.
The model file names no subsystems; reactions are grouped by the subsystem or pathway that their identifiers have in BiGG, VMH, KEGG or MetaCyc, so a group may be only a fragment of its pathway.

- Crotonoyl-CoA + H+ + Nicotinamide adenine dinucleotide - reduced -> Butanoyl-CoA + Nicotinamide adenine dinucleotide in the cytosol. Acyl-CoA dehydrogenase (butanoyl-CoA) (EC 1.3.99.2), encoded by WP_079438218.1 or WP_079439167.1.
- H+ + Trans-Hex-2-enoyl-CoA + Nicotinamide adenine dinucleotide - reduced -> Hexanoyl-CoA (n-C6:0CoA) + Nicotinamide adenine dinucleotide in the cytosol. Acyl-CoA dehydrogenase (hexanoyl-CoA) (EC 1.3.1.44), encoded by WP_079438218.1 or WP_079439167.1.
- ATP + Coenzyme A + Tetradecanoate (n-C14:0) -> AMP + Diphosphate + Tetradecanoyl-CoA (n-C14:0CoA) in the cytosol. Fatty acid  CoA ligase  tetradecanoate, encoded by WP_079441895.1.

Subsystem: Fatty Acid Degradation